Pentose phosphate pathway in Ruegeria atlantica

Class: Carbohydrate degradation. Proteins placed by automatic annotation (unreviewed entries).

Sub-pathway: D-ribose 5-phosphate from D-ribulose 5-phosphate (non-oxidative stage)
Step 1 of 1: ribose-5-phosphate isomerase (EC 5.3.1.6). Genes: rpiA (RUM4293_03813, A0A0P1E7J0)
  aldehydo-D-ribose 5-phosphate = D-ribulose 5-phosphate [RHEA:14657]

Sub-pathway: D-glyceraldehyde 3-phosphate and beta-D-fructose 6-phosphate from D-ribose 5-phosphate and D-xylulose 5-phosphate (non-oxidative stage)
Step 2 of 3: transaldolase (EC 2.2.1.2). Genes: tal (RUM4293_02076, A0A0P1E4U3)
  D-sedoheptulose 7-phosphate + D-glyceraldehyde 3-phosphate = D-erythrose 4-phosphate + beta-D-fructose 6-phosphate [RHEA:17053]

Sub-pathway: D-ribulose 5-phosphate from D-glucose 6-phosphate (oxidative stage)
Step 1 of 3: glucose-6-phosphate dehydrogenase (NADP(+)) (EC 1.1.1.49); glucose-6-phosphate dehydrogenase [NAD(P)(+)] (EC 1.1.1.363). Genes: zwf_1 (RUM4293_00568, A0A0P1EKD1), zwf_2 (RUM4293_01030, A0A0P1EKZ6)
  D-glucose 6-phosphate + NADP(+) = 6-phospho-D-glucono-1,5-lactone + NADPH + H(+) [RHEA:15841]
Step 2 of 3: 6-phosphogluconolactonase (EC 3.1.1.31). Genes: pgl (RUM4293_00567, A0A0P1E0U7)
  6-phospho-D-glucono-1,5-lactone + H2O = 6-phospho-D-gluconate + H(+) [RHEA:12556]
